DTTP biosynthesis in Arthrobacter crusticola

Class: Pyrimidine metabolism. Proteins placed by automatic annotation (unreviewed entries).

Member: thymidylate synthase (EC 2.1.1.45). Genes: thyA (E2F48_10305, A0A4R5TWT6)
  dUMP + (6R)-5,10-methylene-5,6,7,8-tetrahydrofolate = 7,8-dihydrofolate + dTMP [RHEA:12104]
